Longevity regulating pathway - multiple species - Antennarius striatus (striated frogfish)
KEGG pathway astr04213
Organism: Antennarius striatus (striated frogfish) (Eukaryotes > Animals > Fishes > other Teleostei)
Derived from the reference map by orthology, which does not show that the pathway is active here.
Class: Organismal Systems > Aging

Aging is a complex process of accumulation of molecular, cellular, and organ damage, leading to loss of function and increased vulnerability to disease and death. Despite the complexity of aging, recent work has shown that dietary restriction (DR) and genetic down-regulation of nutrient-sensing pathways, namely IIS (insulin/insulin-like growth factor signalling) and TOR (target-of- rapamycin) can substantially increase healthy life span of laboratory model organisms. These nutrient signaling pathways are conserved in various organisms. In worms, flies, and mammals, DR reduces signalling through IIS/TOR pathways, deactivating the PI3K/Akt/TOR intracellular signalling cascade and consequently activating the antiaging FOXO family transcription factor(s). In yeast, the effects of DR on life- span extension are associated with reduced activities of the TOR/Sch9 and Ras/PKA pathways and require the serine-threonine kinase Rim15 and transcription factors Gis1 and Msn2/4. These transcription factors (FOXO, DAF-16, Gis1, and Msn2/4) transactivate genes involved in resistance to oxidative stress, energy metabolism, DNA damage repair, glucose metabolism, autophagy and protection of proteins by chaperones.

Interactions and regulation (reference wiring, genes placed by orthology):
  Key: -> activation, -| inhibition, => induced expression, =| repressed expression, --- binding, -+- dissociation, ..> indirect effect, -/- lost interaction, ... state change.
  insb/ins -> insrb/insra
  insrb/insra -> si:ch73-335l21.1/si:ch211-284e13.4
  si:ch73-335l21.1/si:ch211-284e13.4 -> pik3cb group (pik3cb, pik3cd, pik3r3b, pik3r1, pik3r2, zgc:158659, 137598942 [PIK3CA_B_D], 137611966 [PIK3CA_B_D], 137592363 [PIK3R1_2_3], 137612228 [PIK3R1_2_3])
  pik3cb group -> Phosphatidylinositol-3,4,5-trisphosphate
  Phosphatidylinositol-3,4,5-trisphosphate -> akt2 group (akt2, akt3b, akt3a, akt1)
  akt2 group -> adcy2a group (adcy2a, adcy2b, adcy3a, adcy3b, adcy5, adcy6a, adcy7, adcy8, adcy9a, 137599338 [ADCY1], 137612024 [ADCY1], 137603508 [ADCY6], 137591374 [ADCY8], si:dkey-206f10.1, 137609610 [ADCY9])
  akt2 group -| foxo1a group (foxo1a, foxo6b, foxo3a, foxo3b, 137606673 [FOXO1]) (phosphorylation)
  akt2 group -> mtor/rptor/akt1s1 (phosphorylation)
  akt2 group -> prkaa2 group (prkaa2, prkaa1, prkab1b, prkab1a, prkab2, prkag3a, prkag1, 137612279 [PRKAG], 137614022 [PRKAG]) (indirect effect)
  adcy2a group -> 3',5'-Cyclic AMP
  3',5'-Cyclic AMP -> prkacbb/137599485 [PKA]/137609450 [PKA]
  prkacbb/137599485 [PKA]/137609450 [PKA] -| foxo1a group (phosphorylation)
  foxo1a group => sod2; cat; atg5
  prkaa2 group -| mtor/rptor/akt1s1
  mtor/rptor/akt1s1 -> rps6kb1b/137600835 [RPS6KB]/137605840 [RPS6KB] (phosphorylation)
  igf1/igf3 -> igf1rb/igf1ra
  igf1rb/igf1ra -> hrasa/kras/zgc:55558
  hrasa/kras/zgc:55558 -> pik3cb group
  insb group (insb, ins, igf1, igf3) -> igf1rb/igf1ra
  igf1rb/igf1ra -> si:ch73-335l21.1/si:ch211-284e13.4; pik3cb group
  akt2 group -| foxo6b/foxo3a/foxo3b (phosphorylation)
  akt2 group -> mtor/rptor (phosphorylation)
  foxo6b/foxo3a/foxo3b => sod2/sod1; hspa1b group (hspa1b, hspb6, 137596996 [HSPA1_6_8], 137610113 [HSPA1_6_8], 137606529 [CRYAB])
  mtor/rptor -> rps6kb1b/137600835 [RPS6KB]/137605840 [RPS6KB] (phosphorylation)
  mtor/rptor -| eif4ebp2
  eif4ebp2 => sod2/sod1; hspa1b group
  sirt1 -> foxo1a group
  prkaa2 group -| mtor/rptor
  137607319 [HDAC1_2]/137610683 [HDAC1_2]/137613116 [HDAC1_2] -| sirt1 (indirect effect)
  insrb/insra -> pik3cd group (pik3cb, pik3cd, zgc:158659, 137598942 [PIK3CA_B_D], 137611966 [PIK3CA_B_D])
  si:ch73-335l21.1/si:ch211-284e13.4 -> pik3cd group
  pik3cd group -> Phosphatidylinositol-3,4,5-trisphosphate
  rps6kb1b/137600835 [RPS6KB]/137605840 [RPS6KB] -| foxa2
  foxa2 => sod2; cat
  foxo6b/foxo3a/foxo3b => sod2; cat
  sirt1 -> foxo6b/foxo3a/foxo3b

Genes:
  zgc:158659 (137590905): (RefSeq) phosphatidylinositol 4,5-bisphosphate 3-kinase catalytic subunit alpha isoform isoform X1 [K00922; EC 2.7.1.153]
  pik3cb (137596410): (RefSeq) phosphatidylinositol 4,5-bisphosphate 3-kinase catalytic subunit beta isoform isoform X1 [K00922; EC 2.7.1.153]
  137598942: phosphatidylinositol 4,5-bisphosphate 3-kinase catalytic subunit alpha isoform-like isoform X1 [K00922; EC 2.7.1.153]
  pik3cd (137609503): (RefSeq) phosphatidylinositol 4,5-bisphosphate 3-kinase catalytic subunit delta isoform isoform X1 [K00922; EC 2.7.1.153]
  137611966: phosphatidylinositol 4,5-bisphosphate 3-kinase catalytic subunit alpha isoform [K00922; EC 2.7.1.153]
  137592363: phosphoinositide-3-kinase regulatory subunit alpha/beta/delta [K02649]
  pik3r3b (137598654): phosphoinositide-3-kinase regulatory subunit alpha/beta/delta [K02649]
  pik3r1 (137608118): phosphoinositide-3-kinase regulatory subunit alpha/beta/delta [K02649]
  137612228: phosphoinositide-3-kinase regulatory subunit alpha/beta/delta [K02649]
  pik3r2 (137612435): phosphoinositide-3-kinase regulatory subunit alpha/beta/delta [K02649]
  hrasa (137593919): GTPase HRas [K02833]
  hspa1b (137587705): heat shock 70 kDa protein-like [K03283]
  137596996: heat shock 70 kDa protein 1-like [K03283]
  137610113: heat shock 70 kDa protein 1-like [K03283]
  clpb (137597137): ATP-dependent Clp protease ATP-binding subunit ClpB [K03695]
  cat (137593353): (RefSeq) catalase [K03781; EC 1.11.1.6]
  137599485: cAMP-dependent protein kinase catalytic subunit beta-like isoform X1 [K04345; EC 2.7.11.11]
  137609450: cAMP-dependent protein kinase catalytic subunit alpha isoform X1 [K04345; EC 2.7.11.11]
  prkacbb (137612112): (RefSeq) protein kinase, cAMP-dependent, catalytic, beta b isoform X1 [K04345; EC 2.7.11.11]
  akt2 (137596411): (RefSeq) RAC-beta serine/threonine-protein kinase [K04456; EC 2.7.11.1]
  akt3b (137600554): (RefSeq) RAC-gamma serine/threonine-protein kinase [K04456; EC 2.7.11.1]
  akt3a (137604179): (RefSeq) RAC-gamma serine/threonine-protein kinase [K04456; EC 2.7.11.1]
  akt1 (137610792): (RefSeq) RAC-alpha serine/threonine-protein kinase [K04456; EC 2.7.11.1]
  insb (137602938): insulin [K04526]
  ins (137606304): insulin [K04526]
  insrb (137598683): (RefSeq) insulin receptor b [K04527; EC 2.7.10.1]
  insra (137611905): (RefSeq) insulin receptor a [K04527; EC 2.7.10.1]
  sod2 (137613258): (RefSeq) superoxide dismutase [Mn], mitochondrial [K04564; EC 1.15.1.1]
  sod1 (137605796): (RefSeq) superoxide dismutase [Cu-Zn] [K04565; EC 1.15.1.1]
  rps6kb1b (137596721): (RefSeq) ribosomal protein S6 kinase beta-1 [K04688; EC 2.7.11.1]
  137600835: ribosomal protein S6 kinase beta-2-like isoform X1 [K04688; EC 2.7.11.1]
  137605840: ribosomal protein S6 kinase beta-1-like isoform X1 [K04688; EC 2.7.11.1]
  igf1rb (137592034): (RefSeq) insulin-like growth factor 1b receptor [K05087; EC 2.7.10.1]
  igf1ra (137593370): (RefSeq) insulin-like growth factor 1a receptor isoform X1 [K05087; EC 2.7.10.1]
  igf1 (137589144): insulin-like growth factor 1 [K05459]
  igf3 (137613830): insulin-like growth factor 1 [K05459]
  137607319: probable histone deacetylase 1-B [K06067; EC 3.5.1.98]
  137610683: probable histone deacetylase 1-B isoform X1 [K06067; EC 3.5.1.98]
  137613116: histone deacetylase 2 [K06067; EC 3.5.1.98]
  prkaa2 (137598937): (RefSeq) 5'-AMP-activated protein kinase catalytic subunit alpha-2 [K07198; EC 2.7.11.31]
  prkaa1 (137608214): (RefSeq) 5'-AMP-activated protein kinase catalytic subunit alpha-1 [K07198; EC 2.7.11.31]
  prkab1b (137592846): 5'-AMP-activated protein kinase, regulatory beta subunit [K07199]
  prkab1a (137608213): 5'-AMP-activated protein kinase, regulatory beta subunit [K07199]
  prkab2 (137612421): 5'-AMP-activated protein kinase, regulatory beta subunit [K07199]
  prkag3a (137591337): 5'-AMP-activated protein kinase, regulatory gamma subunit [K07200]
  prkag1 (137594878): 5'-AMP-activated protein kinase, regulatory gamma subunit [K07200]
  137612279: 5'-AMP-activated protein kinase, regulatory gamma subunit [K07200]
  137614022: 5'-AMP-activated protein kinase, regulatory gamma subunit [K07200]
  foxo1a (137596493): forkhead box protein O1 [K07201]
  137606673: forkhead box protein O1 [K07201]
  mtor (137604118): (RefSeq) serine/threonine-protein kinase mTOR [K07203; EC 2.7.11.1]
  rptor (137599850): regulatory associated protein of mTOR [K07204]
  kras (137593613): GTPase KRas [K07827]
  zgc:55558 (137609559): GTPase KRas [K07827]
  foxa2 (137611097): forkhead box protein A2, hepatocyte nuclear factor 3-beta [K08035]
  137599338: adenylate cyclase type 1-like [K08041; EC 4.6.1.1]
  137612024: adenylate cyclase type 1-like isoform X1 [K08041; EC 4.6.1.1]
  adcy2a (137601364): (RefSeq) adenylate cyclase type 2 [K08042; EC 4.6.1.1]
  adcy2b (137607562): (RefSeq) adenylate cyclase type 2b isoform X1 [K08042; EC 4.6.1.1]
  adcy3a (137601246): (RefSeq) adenylate cyclase type 3 isoform X1 [K08043; EC 4.6.1.1]
  adcy3b (137613868): (RefSeq) adenylate cyclase type 3 [K08043; EC 4.6.1.1]
  adcy5 (137604611): (RefSeq) adenylate cyclase type 5 isoform X1 [K08045; EC 4.6.1.1]
  adcy6a (137589070): (RefSeq) adenylate cyclase type 6 [K08046; EC 4.6.1.1]
  137603508: adenylate cyclase type 6-like [K08046; EC 4.6.1.1]
  adcy7 (137608204): (RefSeq) adenylate cyclase type 7 isoform X1 [K08047; EC 4.6.1.1]
  137591374: adenylate cyclase type 8-like [K08048; EC 4.6.1.1]
  adcy8 (137612638): (RefSeq) adenylate cyclase type 8 isoform X1 [K08048; EC 4.6.1.1]
  si:dkey-206f10.1 (137613187): (RefSeq) adenylate cyclase type 8 isoform X1 [K08048; EC 4.6.1.1]
  adcy9a (137600151): (RefSeq) adenylate cyclase type 9 [K08049; EC 4.6.1.1]
  137609610: adenylate cyclase type 9-like isoform X1 [K08049; EC 4.6.1.1]
  atg5 (137601060): autophagy-related protein 5 [K08339]
  foxo6b (137607804): forkhead box protein O3 [K09408]
  foxo3a (137610708): forkhead box protein O3 [K09408]
  foxo3b (137613067): forkhead box protein O3 [K09408]
  hspb6 (137602076): crystallin, alpha B [K09542]
  137606529: crystallin, alpha B [K09542]
  sirt1 (137603557): (RefSeq) NAD-dependent protein deacetylase sirtuin-1 isoform X1 [K11411; EC 2.3.1.286]
  si:ch73-335l21.1 (137590268): insulin receptor substrate 1 [K16172]
  si:ch211-284e13.4 (137606448): insulin receptor substrate 1 [K16172]
  akt1s1 (137609386): proline-rich AKT1 substrate 1 [K16184]
  eif4ebp2 (137603301): eukaryotic translation initiation factor 4E binding protein 2 [K18644]
